# SNARE interactions in vesicular transport - Kwoniella shandongensis
KEGG pathway ksn04130
Organism: Kwoniella shandongensis (Eukaryotes > Fungi > Basidiomycetes > Tremellomycetes)
Projected from a reference pathway through KEGG orthologs, so not all of it need apply to this organism.
Only part of this genome's gene assignments is listed here.
Class: Genetic Information Processing > Folding, sorting and degradation

Interactions and regulation (reference wiring, genes placed by orthology):
- Key: -> activation, -| inhibition, => induced expression, =| repressed expression, --- binding, -+- dissociation, ..> indirect effect, -/- lost interaction, ... state change.
- CI109_107364 -> CI109_104936
- CI109_100937/CI109_105951 -> the complex of CI109_102957 + CI109_101697 + CI109_106267
- CI109_102957 -> CI109_105774

Genes:
- CI109_104936 (43591562): syntaxin 16 [K08489]
- CI109_106267 (43589168): syntaxin 5 [K08490]
- CI109_105774 (43588411): syntaxin 18 [K08492]
- CI109_104749 (43592279): Golgi SNAP receptor complex member 1 [K08495]
- CI109_101697 (43586481): Golgi SNAP receptor complex member 2 [K08496]
- CI109_100937 (43586703): blocked early in transport 1 [K08504]
- CI109_105951 (43589299): blocked early in transport 1 [K08504]
- CI109_107364 (43590005): vesicle-associated membrane protein 4 [K08513]
- CI109_101775 (43586404): vesicle-associated membrane protein 7 [K08515]
- CI109_106975 (43586072): synaptobrevin homolog YKT6 [K08516]
- CI109_102957 (43585446): vesicle transport protein SEC22 [K08517]
